Organism: Candidatus Coatesbacteria bacterium, genome GCA_020348885.1 (Other_Bacteria); 13 of 15 orthologous groups of one pathway present.

- AccA, Acetyl-CoA carboxylase alpha subunit (COG0825; EC 6.4.1.2): JSW52_07385 (UCE26179.1, 335 aa)
  hydrogencarbonate + acetyl-CoA + ATP = malonyl-CoA + ADP + phosphate + H(+)
- AccB, Biotin carboxyl carrier protein (COG0511): JSW52_04850 (UCE28081.1, 150 aa)
- AccD, Acetyl-CoA carboxylase beta subunit (COG0777; EC 6.4.1.2): JSW52_05300 (UCE28163.1, 282 aa)
  hydrogencarbonate + acetyl-CoA + ATP = malonyl-CoA + ADP + phosphate + H(+)
- FabD, Malonyl CoA-acyl carrier protein transacylase (COG0331; EC 2.3.1.39): JSW52_07485 (UCE26198.1, 309 aa)
  holo-[ACP] + malonyl-CoA = malonyl-[ACP] + CoA
- FabH, 3-oxoacyl-[acyl-carrier-protein] synthase III (COG0332; EC 2.3.1.41;EC 2.3.1.180): JSW52_07480 (UCE26197.1, 328 aa)
  a fatty acyl-[ACP] + malonyl-[ACP] + H(+) = a 3-oxoacyl-[ACP] + holo-[ACP] + CO2; malonyl-[ACP] + acetyl-CoA + H(+) = 3-oxobutanoyl-[ACP] + CO2 + CoA
- FabG, 3-oxoacyl-[acyl-carrier-protein] reductase (COG1028; EC 1.1.1.100): JSW52_02065 (UCE27560.1, 249 aa)
  a (3R)-hydroxyacyl-[ACP] + NADP(+) = a 3-oxoacyl-[ACP] + NADPH + H(+)
- FabA, 3-hydroxymyristoyl/3-hydroxydecanoyl-[acyl carrier protein] dehydratase (COG0764; EC 4.2.1.59): JSW52_06005 (UCE28296.1, 440 aa)
  a (3R)-hydroxyacyl-[ACP] = a (2E)-enoyl-[ACP] + H2O
- FabB, 3-oxoacyl-[acyl-carrier-protein] synthase (COG0304; EC 2.3.1.41): JSW52_02075 (UCE27562.1, 413 aa)
  a fatty acyl-[ACP] + malonyl-[ACP] + H(+) = a 3-oxoacyl-[ACP] + holo-[ACP] + CO2
- PaaJ, Acetyl-CoA acetyltransferase (COG0183; EC 2.3.1.9): JSW52_10815 (UCE26819.1, 393 aa), JSW52_12515 (UCE27149.1, 387 aa)
  2 acetyl-CoA = acetoacetyl-CoA + CoA
- FadB, 3-hydroxyacyl-CoA dehydrogenase (COG1250; EC 1.1.1.35): JSW52_10820 (UCE26820.1, 283 aa)
  a (3S)-3-hydroxyacyl-CoA + NAD(+) = a 3-oxoacyl-CoA + NADH + H(+)
- CaiD, Enoyl-CoA hydratase/carnithine racemase (COG1024; EC 4.2.1.17;EC 4.2.1.149): JSW52_10810 (UCE26818.1, 254 aa), JSW52_12530 (UCE27152.1, 260 aa)
  (1) a 4-saturated-(3S)-3-hydroxyacyl-CoA = a (3E)-enoyl-CoA + H2O. (2) a (3S)-3-hydroxyacyl-CoA = a (2E)-enoyl-CoA + H2O; (R)-carnitinyl-CoA = crotonobetainyl-CoA + H2O
- CaiA, Acyl-CoA dehydrogenase (COG1960; EC 1.3.99.-): JSW52_03840 (UCE28391.1, 387 aa), JSW52_10770 (UCE26810.1, 385 aa), JSW52_12550 (UCE27156.1, 380 aa), JSW52_12555 (UCE27157.1, 383 aa)
- AcpP, Acyl carrier protein (COG0236): JSW52_02070 (UCE27561.1, 79 aa)
Not found in this genome: AccC (COG0439), FabI (COG0623)

Pathway or system: Fatty acids biosynthesis.
